Urate degradation in Takifugu rubripes

Class: Purine metabolism. Proteins placed by automatic annotation (unreviewed entries).

Sub-pathway: (S)-allantoin from urate
Step 1 of 3: factor independent urate hydroxylase (EC 1.7.3.3). Genes: uox (H2STL8)
  urate + O2 + H2O = 5-hydroxyisourate + H2O2 [RHEA:21368]
Step 3 of 3: 2-oxo-4-hydroxy-4-carboxy-5-ureidoimidazoline decarboxylase (EC 4.1.1.97). Genes: urad (H2SNG7)
  5-hydroxy-2-oxo-4-ureido-2,5-dihydro-1H-imidazole-5-carboxylate + H(+) = (S)-allantoin + CO2 [RHEA:26301]
